Beta-alanine metabolism in Streptomyces massiliensis AP10
Subsystem of AGORA2 Streptomyces massiliensis AP10, a genome-scale metabolic model of Streptomyces massiliensis AP10, version 2.01. It holds 4 reactions and 7 genes.

reaction | equation | compartment | EC | gene rule | PMID
Aminobutyraldehyde Dehydrogenase | 4-Aminobutanal + H2O + NAD+ => 4-Aminobutanoate + 2 H+ + NADH | cytosol | 1.2.1.-, 1.2.1.19, 1.2.1.3 | (Streptomyces_massiliensis_AP10.RAST.CDS.6494 or Streptomyces_massiliensis_AP10.RAST.CDS.3102 or Streptomyces_massiliensis_AP10.RAST.CDS.3445 or Streptomyces_massiliensis_AP10.RAST.CDS.1870 or Streptomyces_massiliensis_AP10.RAST.CDS.6495) or Streptomyces_massiliensis_AP10.RAST.CDS.556 | -
4-Aminobutyraldehyde:nad[c]+ oxidoreductase | 4-Aminobutanal + H2O + NADP+ <=> 4-Aminobutanoate + 2 H+ + NADPH | cytosol | 1.2.1.3 | Streptomyces_massiliensis_AP10.RAST.CDS.1870 or Streptomyces_massiliensis_AP10.RAST.CDS.6495 or Streptomyces_massiliensis_AP10.RAST.CDS.6494 or Streptomyces_massiliensis_AP10.RAST.CDS.3102 or Streptomyces_massiliensis_AP10.RAST.CDS.3445 | -
Aspartate 1-Decarboxylase | L-aspartate + H+ => beta-alanine + CO2 | cytosol | 4.1.1.11, 4.1.1.15 | Streptomyces_massiliensis_AP10.RAST.CDS.1957 | -
Beta-Aminopropion Aldehyde:NAD+ Oxidoreductase | beta-Aminopropion aldehyde + H2O + NAD+ => beta-alanine + 2 H+ + NADH | cytosol | - | Streptomyces_massiliensis_AP10.RAST.CDS.1870 or Streptomyces_massiliensis_AP10.RAST.CDS.6495 or Streptomyces_massiliensis_AP10.RAST.CDS.6494 or Streptomyces_massiliensis_AP10.RAST.CDS.3102 or Streptomyces_massiliensis_AP10.RAST.CDS.3445 | -